# Ribosome biogenesis in eukaryotes - Eutypa lata
KEGG pathway ela03008
Organism: Eutypa lata (Eukaryotes > Fungi > Ascomycetes > Sordariomycetes)
The steps and any description are KEGG's general ones. This genome's genes are matched to them by orthology.
Only part of this genome's gene assignments is listed here.
Class: Genetic Information Processing > Translation

Genes:
* UCREL1_6376: putative popld domain-containing protein [K01164; EC 3.1.26.5]
* UCREL1_10065: putative casein kinase ii subunit alpha protein [K03097; EC 2.7.11.1]
* UCREL1_12: putative casein kinase ii beta subunit protein [K03115]
* UCREL1_4144: putative ribonuclease p protein subunit p29 protein [K03538; EC 3.1.26.5]
* UCREL1_973: putative rnase p subunit p30 protein [K03539; EC 3.1.26.5]
* UCREL1_291: putative ribonuclease 3 protein [K03685; EC 3.1.26.3]
* UCREL1_3030: putative serine threonine-protein kinase rio1 protein [K07178; EC 2.7.11.1]
* UCREL1_4019: putative atypical rio rio2 protein kinase protein [K07179; EC 2.7.11.1]
* UCREL1_5226: putative 20s-pre-rrna d-site endonuclease nob1 protein [K11883]
* UCREL1_1983: putative 5 -3 exoribonuclease 2 protein [K12619; EC 3.1.13.-]
* UCREL1_7355: putative ribonucleoprotein-associated protein [K12845]
* UCREL1_3998: putative nuclear transport factor 2 domain-containing protein [K14285]
* UCREL1_2236: putative ribonuclease p subunit pop7 protein [K14526; EC 3.1.26.5]
* UCREL1_381: hypothetical protein [K14528; EC 3.1.26.5]
* UCREL1_8: nuclear GTP-binding protein [K14538]
* UCREL1_11566: putative u3 small nucleolar rna-associated protein 10 protein [K14550]
* UCREL1_7006: putative u3 small nucleolar ribonucleoprotein mpp10 protein [K14559]
* UCREL1_3104: putative rrna-processing protein fcf1 protein [K14566]
* UCREL1_5632: putative nucleolar essential protein 1 protein [K14568; EC 2.1.1.260]
* UCREL1_10597: putative ribosome biogenesis protein bms1 protein [K14569]
* UCREL1_1748: putative nucleolar protein 4 protein [K14573]
* UCREL1_2013: putative casein kinase i protein [K14758; EC 2.7.11.1]
* UCREL1_11592: putative pos9-activating factor fap7 protein [K18532; EC 2.7.4.3]
